Organism: Medicago truncatula

Inferred computationally, by protein orthology, from the curated rice pathway; names of forms and residue numbers follow that pathway's proteins.

Steps:

Step 1: 2'-hydroxypseudobaptigenin+NADPH->(-)-sophorol+NADP+
2'-hydroxypseudobaptigenin + NADPH => (-)-sophorol + NADP+
Location: cytosol
Catalysed by: Homologues of isoflavone reductase homolog IRL (LOC_OS01G01650.1), 2'-hydroxyisoflavone reductase activity (EC 1.3.1.45)
Where:
  Homologues of isoflavone reductase homolog IRL (LOC_OS01G01650.1) = any of LOC25490199, LOC11416966, LOC11420062, LOC11418219, LOC11413938, LOC11410094, LOC11412853, LOC25490200

Members (8): LOC11410094, LOC11412853, LOC11413938, LOC11416966, LOC11418219, LOC11420062, LOC25490199, LOC25490200

Name of the pathway: Maackiain biosynthesis
Plant Reactome R-MTR-1119395

Part of: Secondary metabolism